Lipid IV(A) biosynthesis in Algoriphagus lacus

Class: Glycolipid biosynthesis. Proteins placed by automatic annotation (unreviewed entries).

Sub-pathway: lipid IV(A) from (3R)-3-hydroxytetradecanoyl-[acyl-carrier-protein] and UDP-N-acetyl-alpha-D-glucosamine
Step 2 of 6: UDP-3-O-acyl-N-acetylglucosamine deacetylase (EC 3.5.1.108); 3-hydroxyacyl-[acyl-carrier-protein] dehydratase (EC 4.2.1.59). Genes: fabZ (D0X99_19995, A0A418PLZ9)
  a UDP-3-O-[(3R)-3-hydroxyacyl]-N-acetyl-alpha-D-glucosamine + H2O = a UDP-3-O-[(3R)-3-hydroxyacyl]-alpha-D-glucosamine + acetate [RHEA:67816]
  a (3R)-hydroxyacyl-[ACP] = a (2E)-enoyl-[ACP] + H2O [RHEA:13097]
Step 6 of 6: tetraacyldisaccharide 4'-kinase (EC 2.7.1.130). Genes: lpxK (D0X99_11610, A0A418PR59)
  a lipid A disaccharide + ATP = a lipid IVA + ADP + H(+) [RHEA:67840]
